MapMan bin: Enzyme classification > EC_5 isomerases > EC_5.3 intramolecular oxidoreductase
Species: Secale cereale
Database: MapMan bin assignment (PLAZA 5.0)
Identifier: 50.5.3
Parent bin: Enzyme classification > EC_5 isomerases

Genes assigned to this bin (1):
- GWHGASIY006614
